Polyunsaturated fatty acid biosynthesis in Probosciger aterrimus

Class: Lipid metabolism. Proteins placed by automatic annotation (unreviewed entries).

Other members. Genes: Fads2 (PROATE_R02103, A0A7K5FSA7)
